Cell division > meiotic recombination > meiotic crossover
Beta vulgaris subsp. vulgaris, MapMan bin assignment (MapMan store resource 534)

Identifier: 13.3.5
Parent bin: Cell division > meiotic recombination
Child terms with annotated genes: Cell division > meiotic recombination > meiotic crossover > class I interference-sensitive crossover pathway (16); Cell division > meiotic recombination > meiotic crossover > class II interference-insensitive crossover pathway (6); Cell division > meiotic recombination > meiotic crossover > RTR Holliday junction dissolution complex (4); Cell division > meiotic recombination > meiotic crossover > FANCM-MHF DNA remodeling complex (3); Cell division > meiotic recombination > meiotic crossover > FIGL1-FLIP meiotic crossover regulator complex (2)

Cell division > meiotic recombination > meiotic crossover > class I interference-sensitive crossover pathway (16):
bv2_023810_guyf bv_006340_sqmq bv1_009160_wiwh bv_009600_zhrh bv6_135740_xdqr bv4_084980_tyxm bv3_053830_xwqx bv5_118170_kcqo bv1_009610_srpg bv7_163060_iozx bv1_001770_morm bv7_180020_dtgp bv5_118970_rarm bv7_168140_qecz bv4_089300_wujk bv_000640_pqff

Cell division > meiotic recombination > meiotic crossover > class II interference-insensitive crossover pathway (6):
bv1_019960_nucf bv3_054980_dseq bv6_133530_qkag bv5_113540_cjmy bv2_047480_nrwu bv3_066880_janp

Cell division > meiotic recombination > meiotic crossover > RTR Holliday junction dissolution complex (4):
bv4_078790_iupg bv5_124730_iijz bv9_210790_dmkr bv9_219470_mphn

Cell division > meiotic recombination > meiotic crossover > FANCM-MHF DNA remodeling complex (3):
bv7_177060_azqq, bv_014390_nqsi, bv1_001310_nkgu

Cell division > meiotic recombination > meiotic crossover > FIGL1-FLIP meiotic crossover regulator complex (2):
bv3_056540_wfoq bv6_131960_mqfi
